Nitrogen metabolism - Vibrio scophthalmi
KEGG pathway vsc00910
Organism: Vibrio scophthalmi (Prokaryotes > Bacteria > other Gammaproteobacteria > Vibrio)
Genes are placed on KEGG's reference pathway by orthology. The organism may not use every step.
Class: Metabolism > Energy metabolism

## Dissimilatory nitrate reduction, nitrate => ammonia (module M00530, complete in this genome)
(1) Nitrate => Nitrite. Nitrite + Acceptor + H2O <=> Nitrate + Reduced acceptor (R00798, EC 1.7.99.-). Catalysed by nitrate reductase (cytochrome): napA (VSVS12_03936); nitrate reductase (cytochrome), electron transfer subunit: VSVS12_03937. Alternatively: 2 Ferrocytochrome + Nitrate <=> 2 Ferricytochrome + Nitrite + H2O (R03071, EC 1.9.6.1). Catalysed by nitrate reductase (cytochrome): napA.
(2) Nitrite => Ammonia. Ammonia + 3 NAD+ + 2 H2O <=> Nitrite + 3 NADH + 3 H+ (R00787, EC 1.7.1.15). Catalysed by nitrite reductase (NADH) large subunit: nirB (VSVS12_03585); nitrite reductase (NADH) small subunit: nirD (VSVS12_03586). Alternatively: Ammonia + 2 H2O + 6 Ferricytochrome c <=> Nitrite + 6 Ferrocytochrome c + 6 H+ (R05712, EC 1.7.2.2). Catalysed by nitrite reductase (cytochrome c-552): nrfA (VSVS12_02324).

## Further reactions
* Ammonia => L-Glutamine. ATP + L-Glutamate + Ammonia <=> ADP + Orthophosphate + L-Glutamine (R00253, EC 6.3.1.2). Catalysed by glutamine synthetase: glnA (VSVS12_00277).
* L-Glutamate <=> Ammonia. L-Glutamate + NAD+ + H2O <=> 2-Oxoglutarate + Ammonia + NADH + H+ (R00243, EC 1.4.1.2). Catalysed by glutamate dehydrogenase: gdh2 (VSVS12_01669).
* L-Glutamate <=> Ammonia. L-Glutamate + NADP+ + H2O <=> 2-Oxoglutarate + Ammonia + NADPH + H+ (R00248, EC 1.4.1.13). Catalysed by glutamate synthase (NADPH) large chain: gltB (VSVS12_00740); glutamate synthase (NADPH) small chain: gltD (VSVS12_00739).
* L-Glutamine => L-Glutamate. 2 L-Glutamate + NADP+ <=> L-Glutamine + 2-Oxoglutarate + NADPH + H+ (R00114, EC 1.4.1.13). Catalysed by glutamate synthase (NADPH) large chain: gltB; glutamate synthase (NADPH) small chain: gltD.
* CO2 => HCO3-. HCO3- + H+ <=> CO2 + H2O (R10092, EC 4.2.1.1). Catalysed by carbonic anhydrase: cynT (VSVS12_00672).
* Hydroxylamine => Ammonia. Ammonia + NAD+ + H2O <=> Hydroxylamine + NADH + H+ (R00143, EC 1.7.99.1). Catalysed by hydroxylamine reductase: VSVS12_01346.

## Modules complete in this genome
* Dissimilatory nitrate reduction, nitrate => ammonia (M00530)
